# Protein biosynthesis > translation initiation > Pre-Initiation Complex (PIC) module > eIF2 Met-tRNA binding factor activity > eIF2-alpha kinase co-activator (ILITHYIA/GCN1)

Organism: Amborella trichopoda
Source: MapMan bin assignment (PLAZA 5.0)

Genes assigned to this bin (1):
- ATR0787G173

Identifier: 17.4.1.2.6
Parent bin: Protein biosynthesis > translation initiation > Pre-Initiation Complex (PIC) module > eIF2 Met-tRNA binding factor activity
